Disease: Hyperkalemia
Species: Mus musculus
Database: Rat Genome Database disease ontology annotations
Description: Abnormally high potassium concentration in the blood, most often due to defective renal excretion. It is characterized clinically by electrocardiographic abnormalities (elevated T waves and depressed P waves, and eventually by atrial asystole). In severe cases, weakness and flaccid paralysis may occur. (Dorland, 27th ed)
Identifier: DOID:9001961
Synonyms: Hyperkalemias; Hyperpotassemia; Hyperpotassemias
Parent terms: is a Water-Electrolyte Imbalance
Child terms with annotated genes: dehydrated hereditary stomatocytosis 1 (1); Pseudohyperkalemia, Familial, 2, due to Red Cell Leak (2)
Evidence codes: ISO sequence orthology

Genes annotated directly (7):
- Ins2 (insulin II): ISO from CTD PMID:20466255
- Cyp21a1 (cytochrome P450, family 21, subfamily a, polypeptide 1): ISO from ClinVar PMID:20080860
- Cyp17a1 (cytochrome P450, family 17, subfamily a, polypeptide 1): ISO from CTD PMID:18645707
- Col4a4 (collagen, type IV, alpha 4): ISO from ClinVar PMID:25741868
- Cyp11a1 (cytochrome P450, family 11, subfamily a, polypeptide 1): ISO from ClinVar
- Clcn5 (chloride channel, voltage-sensitive 5): ISO from ClinVar PMID:25741868
- Cyp11b2 (cytochrome P450, family 11, subfamily b, polypeptide 2): ISO from ClinVar PMID:12788848

Further genes annotated to more specific terms (3):
Abcb6 Piezo1 Slc4a1
